Organism: Pseudomonas brassicacearum. Proteins placed by automatic annotation (unreviewed entries).

Sub-pathway: L-seryl-tRNA(Sec) from L-serine and tRNA(Sec)
Step 1 of 1: serine--tRNA ligase (EC 6.1.1.11). Genes: serS (BK659_15025, A0A423H671), serS (BK660_04185, A0A423IHI2)
  tRNA(Sec) + L-serine + ATP = L-seryl-tRNA(Sec) + AMP + diphosphate + H(+) [RHEA:42580]
  tRNA(Ser) + L-serine + ATP = L-seryl-tRNA(Ser) + AMP + diphosphate + H(+) [RHEA:12292]

Sub-pathway: selenocysteinyl-tRNA(Sec) from L-seryl-tRNA(Sec) (bacterial route)
Step 1 of 1: L-seryl-tRNA(Sec) selenium transferase (EC 2.9.1.1). Genes: selA (BK659_08205, A0A423H9N5), selA (BK660_00560, A0A423IFJ1)
  L-seryl-tRNA(Sec) + selenophosphate + H(+) = L-selenocysteinyl-tRNA(Sec) + phosphate [RHEA:22728]

Pathway: selenocysteinyl-tRNA(Sec) biosynthesis (aminoacyl-trna biosynthesis) in Pseudomonas brassicacearum.
